Urea cycle in Anaerostipes hadrus ERR2221197
Subsystem of AGORA2 Anaerostipes hadrus ERR2221197, a genome-scale metabolic model of Anaerostipes hadrus ERR2221197, version 2.01. It holds 4 reactions and 3 genes.

reaction | equation | compartment | EC | gene rule | PMID
ACGS: N-acetylglutamate synthase | Acetyl-CoA + L-glutamate => N-acetyl-L-glutamate(2-) + CoA + H+ | cytosol | 2.3.1.1 | ERR2221197.contigs.RAST.CDS.1158 | -
AGPR: N-acetyl-g-glutamyl-phosphate reductase | 2-acetamido-5-oxopentanoate + NADP+ + phosphate <=> N-acetyl-L-gamma-glutamyl phosphate(3-) + H+ + NADPH | cytosol | 1.2.1.38 | ERR2221197.contigs.RAST.CDS.1157 | -
G5SADs: L-Glutamate 5-Semialdehyde Dehydratase (Spontaneous) | L-Glutamate 5-semialdehyde => 1-Pyrroline-5-carboxylate + H2O + H+ | cytosol | - | - | -
OCBT: ornithine carbamoyltransferase | Carbamoyl phosphate + Ornithine <=> L-citrulline + H+ + phosphate | cytosol | 2.1.3.3 | ERR2221197.contigs.RAST.CDS.673 | -